Organism: Ditibartonella choladocola. Proteins placed by automatic annotation (unreviewed entries).

Sub-pathway: L-leucine from 3-methyl-2-oxobutanoate
Step 1 of 4: 2-isopropylmalate synthase (EC 2.3.3.13). Genes: leuA (BBC0122_016680, A0A1U9MJ82)
  3-methyl-2-oxobutanoate + acetyl-CoA + H2O = (2S)-2-isopropylmalate + CoA + H(+) [RHEA:21524]
Step 2 of 4: 3-isopropylmalate dehydratase (EC 4.2.1.33). Genes: leuD (BBC0122_005850, A0A1U9MFP5), leuC (BBC0122_023520, A0A1U9ML99)
  (2R,3S)-3-isopropylmalate = (2S)-2-isopropylmalate [RHEA:32287]
Step 3 of 4: 3-isopropylmalate dehydrogenase (EC 1.1.1.85). Genes: leuB (BBC0122_020980, A0A1U9MKF5)
  (2R,3S)-3-isopropylmalate + NAD(+) = 4-methyl-2-oxopentanoate + CO2 + NADH [RHEA:32271]
Step 4 of 4: branched-chain-amino-acid transaminase (EC 2.6.1.42). Genes: BBC0122_012300 (A0A1U9MHG9)
  L-leucine + 2-oxoglutarate = 4-methyl-2-oxopentanoate + L-glutamate [RHEA:18321]
  L-valine + 2-oxoglutarate = 3-methyl-2-oxobutanoate + L-glutamate [RHEA:24813]
  L-isoleucine + 2-oxoglutarate = (S)-3-methyl-2-oxopentanoate + L-glutamate [RHEA:24801]

Pathway: L-leucine biosynthesis (amino-acid biosynthesis) in Ditibartonella choladocola.
